Regulon: ORGLA02G0333700 targets (part 3 of 3)
Species: Oryza glaberrima
Database: PlantRegMap

Genes with the motif in their promoter, continued:
EPlOGLG00000004610 ORGLA08G0159300 ORGLA11G0138500 EPlOGLG00000032640 ORGLA01G0379900 ORGLA03G0087600 EPlOGLG00000018547 ORGLA08G0035700 ORGLA09G0033100 EPlOGLG00000020042 ORGLA01G0357800 ORGLA08G0045500 ORGLA03G0113500 EPlOGLG00000038945 EPlOGLG00000028854 ORGLA11G0152400 ORGLA04G0269300 ORGLA05G0224200 EPlOGLG00000040497 ORGLA12G0201300 ORGLA09G0180400 EPlOGLG00000032432 EPlOGLG00000022960 ORGLA08G0193700 EPlOGLG00000030303
ORGLA05G0174700 EPlOGLG00000015229 ORGLA05G0167000 EPlOGLG00000029246 EPlOGLG00000005733 ORGLA01G0056000 ORGLA04G0130700 EPlOGLG00000037484 ORGLA05G0104000 ORGLA09G0035800 ORGLA04G0143900 ORGLA01G0174900 ORGLA07G0194800 ORGLA04G0261900 ORGLA05G0141500 ORGLA03G0157100 ORGLA09G0030600 ORGLA05G0172200 ORGLA05G0033700 EPlOGLG00000031837 EPlOGLG00000024572 ORGLA12G0035600 ORGLA07G0071000 ORGLA05G0219000 EPlOGLG00000028638
ORGLA12G0151700 EPlOGLG00000014549 EPlOGLG00000023048 EPlOGLG00000032536 EPlOGLG00000035903 EPlOGLG00000001278 ORGLA05G0047400 ORGLA09G0102000 ORGLA01G0324800 ORGLA12G0159600 EPlOGLG00000029580 ORGLA04G0235800 ORGLA01G0343200 ORGLA01G0336400 ORGLA06G0058400 ORGLA09G0162300 ORGLA04G0077400 ORGLA05G0155200 EPlOGLG00000026780 EPlOGLG00000027892 ORGLA06G0273600 EPlOGLG00000002296 EPlOGLG00000002314 EPlOGLG00000018882 ORGLA01G0305800
ORGLA07G0157300 ORGLA03G0201400 ORGLA01G0098300 ORGLA07G0021200 ORGLA07G0083800 ORGLA03G0179400 EPlOGLG00000005379 ORGLA03G0071400 EPlOGLG00000011435 ORGLA06G0237800 ORGLA08G0107600 ORGLA01G0094400 ORGLA07G0053700 ORGLA11G0098600 ORGLA08G0064400 EPlOGLG00000021611 ORGLA03G0107800 EPlOGLG00000031486 ORGLA03G0056700 EPlOGLG00000008825 ORGLA01G0070100 EPlOGLG00000029763 ORGLA11G0170000 ORGLA12G0142200 ORGLA03G0047300
ORGLA01G0232200 ORGLA07G0140800 EPlOGLG00000018734 ORGLA03G0348900 EPlOGLG00000006140 ORGLA02G0332400 ORGLA12G0127900 ORGLA06G0256200 ORGLA05G0139300 ORGLA02G0286600 EPlOGLG00000020338 EPlOGLG00000012760 ORGLA12G0114900 EPlOGLG00000019536 EPlOGLG00000019382 EPlOGLG00000032459 ORGLA02G0014900 ORGLA11G0145000 EPlOGLG00000024214 EPlOGLG00000005467 EPlOGLG00000024912 ORGLA09G0032600 ORGLA04G0155200 ORGLA07G0071100 ORGLA07G0252600
ORGLA10G0123900 EPlOGLG00000032499 ORGLA01G0318900 ORGLA08G0079100 ORGLA08G0093400 ORGLA06G0158500 ORGLA03G0152100 ORGLA07G0184000 ORGLA05G0111500 ORGLA09G0151900 EPlOGLG00000032556 EPlOGLG00000041039 EPlOGLG00000008203 ORGLA02G0118900 EPlOGLG00000040324 ORGLA05G0099500 ORGLA01G0012800 ORGLA10G0009800 ORGLA12G0008600 ORGLA07G0161300 EPlOGLG00000040288 ORGLA03G0065300 EPlOGLG00000017130 ORGLA05G0046000 EPlOGLG00000029611
ORGLA04G0005800 EPlOGLG00000029752 EPlOGLG00000002700 EPlOGLG00000007880 ORGLA01G0402900 EPlOGLG00000013251 ORGLA09G0003200 ORGLA09G0180200 ORGLA05G0219900 ORGLA05G0041900 ORGLA05G0064800 ORGLA05G0103500 ORGLA08G0019000 ORGLA03G0347700 EPlOGLG00000032684 ORGLA12G0034700 EPlOGLG00000016443 ORGLA02G0250200 EPlOGLG00000032486 EPlOGLG00000021553 EPlOGLG00000028322 ORGLA10G0072700 EPlOGLG00000001825 EPlOGLG00000032479 ORGLA04G0011900
ORGLA09G0079400 ORGLA01G0336000 EPlOGLG00000038641 EPlOGLG00000021671 ORGLA09G0032900 EPlOGLG00000016057 ORGLA06G0060000 ORGLA07G0053600 ORGLA03G0087900 ORGLA05G0145500 EPlOGLG00000040526 EPlOGLG00000015317 EPlOGLG00000004461 ORGLA10G0087900 ORGLA02G0186600 EPlOGLG00000035885 ORGLA03G0376500 EPlOGLG00000014511 EPlOGLG00000001878 EPlOGLG00000019400 EPlOGLG00000027326 ORGLA08G0223000 ORGLA10G0137100 ORGLA05G0234800 ORGLA02G0168200
EPlOGLG00000032626 EPlOGLG00000001896 ORGLA04G0151600 ORGLA03G0159600 EPlOGLG00000002368 EPlOGLG00000034560 EPlOGLG00000027705 EPlOGLG00000032409 ORGLA05G0069600 ORGLA11G0208600 EPlOGLG00000000050 ORGLA06G0159000 ORGLA01G0136900 EPlOGLG00000026689 ORGLA08G0164300 EPlOGLG00000016152 EPlOGLG00000029982 ORGLA01G0059100 ORGLA01G0038300 EPlOGLG00000036294 ORGLA07G0102000 ORGLA01G0085900 ORGLA06G0009900 ORGLA06G0194700 EPlOGLG00000032663
ORGLA01G0214800 ORGLA06G0152900 ORGLA06G0154600 ORGLA02G0058200 ORGLA03G0363300 EPlOGLG00000023935 ORGLA11G0126400 ORGLA12G0127800 EPlOGLG00000019953 EPlOGLG00000032614 ORGLA07G0195400 ORGLA02G0077500 ORGLA05G0025200 ORGLA02G0333700 EPlOGLG00000032514 ORGLA08G0041900 ORGLA10G0160100 ORGLA02G0133900 ORGLA06G0009400 ORGLA11G0034900 ORGLA09G0179200 EPlOGLG00000003144 EPlOGLG00000031179 ORGLA06G0195800 ORGLA08G0082600
ORGLA11G0039600 ORGLA05G0108000 ORGLA07G0125600 ORGLA12G0150600 EPlOGLG00000001197 ORGLA05G0127400 ORGLA11G0156700 ORGLA12G0034500 EPlOGLG00000019374 ORGLA07G0041600 ORGLA03G0054100 ORGLA03G0021700 ORGLA08G0179200 EPlOGLG00000003057 ORGLA05G0110300 ORGLA11G0207000 ORGLA07G0258200 ORGLA12G0130800 ORGLA05G0099200 EPlOGLG00000007811 EPlOGLG00000024004 ORGLA08G0164400 EPlOGLG00000038696 EPlOGLG00000026316 ORGLA10G0129600
EPlOGLG00000001961 ORGLA08G0190100 EPlOGLG00000028653 EPlOGLG00000034532 ORGLA06G0110400 ORGLA02G0220700 ORGLA11G0217000 ORGLA12G0204200 ORGLA02G0212200 ORGLA05G0140400 EPlOGLG00000038523 ORGLA09G0010800 ORGLA06G0090200 ORGLA07G0268800 ORGLA12G0166100 ORGLA01G0287800 ORGLA04G0024100 EPlOGLG00000018001 EPlOGLG00000019742 EPlOGLG00000011662 ORGLA04G0100800 EPlOGLG00000021719 ORGLA03G0061700 ORGLA12G0168000 ORGLA08G0148700
EPlOGLG00000010929 ORGLA06G0069900 EPlOGLG00000021609 ORGLA08G0046800 ORGLA06G0062500 ORGLA04G0211600 ORGLA12G0007400 ORGLA01G0000600 ORGLA07G0016300 EPlOGLG00000019049 ORGLA02G0123200 EPlOGLG00000018438 ORGLA08G0101000 ORGLA02G0292300 EPlOGLG00000035925 ORGLA04G0218500 ORGLA09G0134700 ORGLA06G0149000 ORGLA09G0075700 ORGLA06G0206000 EPlOGLG00000013324 EPlOGLG00000037924 ORGLA06G0177900 ORGLA11G0140400 ORGLA08G0167500
ORGLA10G0080400 ORGLA03G0409300 ORGLA10G0035300 ORGLA11G0160100 ORGLA04G0247200 ORGLA01G0010500 EPlOGLG00000032555 EPlOGLG00000013468 EPlOGLG00000022387 EPlOGLG00000024535 EPlOGLG00000002483 EPlOGLG00000032454 ORGLA07G0047600 ORGLA01G0384500 ORGLA01G0100000 ORGLA05G0103000 ORGLA07G0187700 ORGLA05G0095900 ORGLA02G0064600 EPlOGLG00000007172 ORGLA12G0115000 EPlOGLG00000002445 ORGLA01G0243600 EPlOGLG00000032508 EPlOGLG00000021604
ORGLA03G0062000 ORGLA08G0052500 ORGLA09G0166600 EPlOGLG00000036320 EPlOGLG00000021294 ORGLA02G0158300 ORGLA01G0214000 ORGLA09G0036900 ORGLA10G0132100 ORGLA11G0090000 EPlOGLG00000024494 EPlOGLG00000001340 ORGLA09G0054700 ORGLA09G0168000 ORGLA04G0210500 ORGLA07G0124300 EPlOGLG00000037593 ORGLA05G0146900 EPlOGLG00000035902 ORGLA07G0110900 EPlOGLG00000040991 EPlOGLG00000023617 EPlOGLG00000030050 EPlOGLG00000018300 ORGLA08G0181300
EPlOGLG00000020493 ORGLA12G0132700 ORGLA01G0230400 EPlOGLG00000035891 ORGLA01G0116700 EPlOGLG00000035905 ORGLA08G0008100 EPlOGLG00000025860 EPlOGLG00000039269 EPlOGLG00000033096 ORGLA01G0186900 ORGLA01G0374300 ORGLA02G0180500 ORGLA10G0052100 ORGLA01G0317600 EPlOGLG00000028723 ORGLA01G0003500 ORGLA01G0362000 ORGLA05G0219300 ORGLA09G0032800 ORGLA06G0299100 EPlOGLG00000024337 EPlOGLG00000008977 ORGLA01G0166100 ORGLA03G0291800
EPlOGLG00000004322 ORGLA11G0026500 ORGLA08G0107500 ORGLA04G0133100 EPlOGLG00000008744 ORGLA06G0205200 ORGLA12G0112600 EPlOGLG00000031634 ORGLA02G0146800 ORGLA07G0005600 ORGLA03G0043300 EPlOGLG00000014216 ORGLA10G0037400 EPlOGLG00000038524 ORGLA10G0011800 ORGLA11G0073200 EPlOGLG00000002280 EPlOGLG00000002684 ORGLA10G0071300 EPlOGLG00000016546 EPlOGLG00000031218 ORGLA03G0061500 ORGLA06G0057400 EPlOGLG00000001927 ORGLA02G0341000
ORGLA08G0020000 ORGLA05G0193100 EPlOGLG00000033770 ORGLA08G0109300 EPlOGLG00000021661 ORGLA03G0289800 EPlOGLG00000032457 ORGLA07G0147500 EPlOGLG00000000791 ORGLA07G0229600 EPlOGLG00000019214 EPlOGLG00000002099 ORGLA06G0011800 ORGLA03G0261100 EPlOGLG00000022055 ORGLA06G0144500 EPlOGLG00000002003 ORGLA06G0228700 EPlOGLG00000038194 EPlOGLG00000030194 ORGLA01G0318800 ORGLA12G0118400 EPlOGLG00000038526 EPlOGLG00000024163 ORGLA11G0157800
ORGLA05G0171500 ORGLA09G0109500 ORGLA03G0004900 EPlOGLG00000004698 ORGLA01G0360000 ORGLA05G0234200 ORGLA05G0014700 EPlOGLG00000025215 EPlOGLG00000008257 ORGLA02G0240700 ORGLA05G0087700 EPlOGLG00000021536 ORGLA09G0091400 ORGLA05G0173100 ORGLA01G0325700 ORGLA02G0000300 ORGLA01G0012200 EPlOGLG00000032427 EPlOGLG00000038695 EPlOGLG00000024529 ORGLA01G0308100 ORGLA11G0032200 ORGLA06G0126600 ORGLA11G0222400 ORGLA07G0021700
EPlOGLG00000003092 ORGLA05G0139500 ORGLA02G0168800 EPlOGLG00000024476 EPlOGLG00000032698 ORGLA01G0155900 ORGLA11G0161000 EPlOGLG00000013783 EPlOGLG00000019508 ORGLA12G0149100 ORGLA11G0062100 ORGLA03G0193500 ORGLA03G0129900 ORGLA01G0211400 ORGLA07G0046000 ORGLA01G0262800 EPlOGLG00000038904 ORGLA12G0116300 ORGLA05G0237600 EPlOGLG00000029345 ORGLA11G0123900 EPlOGLG00000018836 EPlOGLG00000013885 ORGLA08G0113700 EPlOGLG00000035610
ORGLA11G0200200 EPlOGLG00000037562 ORGLA06G0084300 ORGLA04G0027000 EPlOGLG00000034263 EPlOGLG00000040406 ORGLA02G0297000 ORGLA09G0044500 EPlOGLG00000041063 ORGLA11G0153900 ORGLA05G0226300 ORGLA03G0156100 EPlOGLG00000032418 ORGLA11G0047600 EPlOGLG00000025057 ORGLA01G0395500 ORGLA06G0216900 ORGLA05G0101600 ORGLA01G0333200 ORGLA03G0278600 EPlOGLG00000001907 EPlOGLG00000021565 ORGLA01G0083700 EPlOGLG00000020308 ORGLA11G0006800
ORGLA09G0120000 ORGLA07G0165800 ORGLA08G0077700 ORGLA12G0129000 ORGLA05G0175800 EPlOGLG00000001118 EPlOGLG00000021704 ORGLA08G0028800 ORGLA11G0106200 EPlOGLG00000015574 EPlOGLG00000005254 ORGLA03G0293500 ORGLA03G0338800 ORGLA09G0068000 ORGLA04G0159200 EPlOGLG00000021649 EPlOGLG00000029447 ORGLA07G0073900 ORGLA03G0351800 EPlOGLG00000035929 EPlOGLG00000023672 EPlOGLG00000040942 EPlOGLG00000001854 ORGLA04G0045400 ORGLA05G0049800
EPlOGLG00000013282 EPlOGLG00000008952 ORGLA11G0045000 ORGLA01G0388200 ORGLA07G0133200 EPlOGLG00000000919 EPlOGLG00000017642 EPlOGLG00000023937 ORGLA05G0020100 ORGLA07G0039000 ORGLA07G0089400 EPlOGLG00000027298 ORGLA05G0122200 ORGLA10G0094100 EPlOGLG00000001521 ORGLA03G0026200 ORGLA11G0012500 ORGLA03G0109300 ORGLA03G0294800 ORGLA04G0190400 ORGLA02G0299500 EPlOGLG00000030890 ORGLA09G0067300 ORGLA07G0183300 EPlOGLG00000027476
ORGLA10G0077900 EPlOGLG00000032572 ORGLA01G0032500 EPlOGLG00000024796 ORGLA03G0082900 EPlOGLG00000013115 ORGLA07G0096800 ORGLA08G0195700 ORGLA12G0065800 EPlOGLG00000039291 EPlOGLG00000032715 EPlOGLG00000034829 ORGLA01G0021400 EPlOGLG00000032465 ORGLA03G0229500 ORGLA09G0119800 ORGLA10G0137200 ORGLA04G0145800 ORGLA12G0190500 ORGLA01G0075400 ORGLA04G0274400 EPlOGLG00000037838 EPlOGLG00000021547 EPlOGLG00000009426 ORGLA01G0183100
EPlOGLG00000019024 ORGLA03G0125400 ORGLA09G0093500 ORGLA02G0248700 ORGLA10G0135700 EPlOGLG00000032496 ORGLA11G0141600 ORGLA06G0281900 EPlOGLG00000002490 EPlOGLG00000032113 EPlOGLG00000034759 EPlOGLG00000023258 ORGLA06G0083800 EPlOGLG00000008189 EPlOGLG00000028643 ORGLA12G0159500 EPlOGLG00000029764 ORGLA02G0054100 ORGLA03G0261000 EPlOGLG00000019490 ORGLA09G0061200 EPlOGLG00000034794 ORGLA11G0148400 EPlOGLG00000026074 ORGLA01G0398900
ORGLA03G0043400 ORGLA03G0037800 ORGLA07G0129300 ORGLA01G0087300 EPlOGLG00000035867 ORGLA02G0305300 ORGLA02G0132200 ORGLA08G0133300 ORGLA07G0220900 ORGLA09G0125700 EPlOGLG00000018828 ORGLA03G0306600 ORGLA11G0052400 ORGLA09G0127400 ORGLA01G0060300 EPlOGLG00000019523 ORGLA05G0189200 EPlOGLG00000035896 EPlOGLG00000002694 ORGLA05G0020400 ORGLA05G0163300 ORGLA10G0009000 EPlOGLG00000002025 EPlOGLG00000009681 EPlOGLG00000008393
EPlOGLG00000038699 EPlOGLG00000021500 EPlOGLG00000033072 ORGLA08G0117200 ORGLA04G0036100 ORGLA05G0182600 EPlOGLG00000021516 EPlOGLG00000032544 ORGLA11G0118300 ORGLA08G0113600 EPlOGLG00000017607 ORGLA12G0019600 EPlOGLG00000035914 ORGLA08G0200700 ORGLA03G0379900 ORGLA12G0066700 EPlOGLG00000031372 EPlOGLG00000025995 EPlOGLG00000001179 EPlOGLG00000015030 EPlOGLG00000005734 ORGLA11G0114600 ORGLA01G0367900 EPlOGLG00000012771 EPlOGLG00000021610
EPlOGLG00000037241 ORGLA03G0012800 ORGLA07G0075400 ORGLA02G0177800 EPlOGLG00000009215 ORGLA03G0002800 ORGLA12G0029500 EPlOGLG00000017448 ORGLA04G0267000 EPlOGLG00000016482 ORGLA03G0220000 ORGLA05G0210600 EPlOGLG00000031742 EPlOGLG00000024455 ORGLA03G0368400 ORGLA02G0318200 ORGLA08G0163600 EPlOGLG00000000981 EPlOGLG00000037813 ORGLA04G0215200 EPlOGLG00000030015 ORGLA09G0058400 EPlOGLG00000035915 EPlOGLG00000019402 ORGLA02G0063200
ORGLA08G0181100 ORGLA03G0168900 ORGLA05G0184400 EPlOGLG00000007317 EPlOGLG00000028801 ORGLA09G0054100 ORGLA05G0201900 EPlOGLG00000028611 ORGLA02G0227300 EPlOGLG00000000879 ORGLA10G0095600 EPlOGLG00000032530 ORGLA07G0123800 ORGLA12G0054100 ORGLA03G0393400 ORGLA03G0121900 ORGLA09G0174000 ORGLA06G0024500 EPlOGLG00000038525 ORGLA03G0161300 ORGLA07G0112900 EPlOGLG00000035555 EPlOGLG00000041068 ORGLA01G0153700 EPlOGLG00000002254
ORGLA04G0148200 EPlOGLG00000038651 ORGLA05G0137200 EPlOGLG00000021693 EPlOGLG00000029760 ORGLA01G0336900 EPlOGLG00000001494 EPlOGLG00000041085 ORGLA01G0110100 ORGLA03G0319900 ORGLA05G0234900 ORGLA01G0358800 EPlOGLG00000039316 ORGLA03G0367100 ORGLA07G0012900 EPlOGLG00000003550 ORGLA07G0266800 ORGLA08G0076200 ORGLA03G0137200 ORGLA12G0063300 ORGLA06G0275500 ORGLA04G0254400 ORGLA03G0099000 EPlOGLG00000001957 ORGLA04G0058400
EPlOGLG00000040587 ORGLA12G0085400 ORGLA11G0122400 ORGLA07G0243900 EPlOGLG00000021542 ORGLA12G0130900 ORGLA06G0194300 ORGLA04G0224800 EPlOGLG00000001052 EPlOGLG00000016863 EPlOGLG00000021677 ORGLA09G0031200 ORGLA07G0260100 EPlOGLG00000003150 ORGLA06G0281200 EPlOGLG00000013615 ORGLA02G0353300 EPlOGLG00000013860 EPlOGLG00000001903 ORGLA01G0016200 EPlOGLG00000004232 ORGLA12G0062900 EPlOGLG00000021792 ORGLA06G0078000 ORGLA01G0175700
ORGLA07G0071600 ORGLA02G0149700 ORGLA04G0173700 EPlOGLG00000029753 EPlOGLG00000009639 EPlOGLG00000021676 EPlOGLG00000029848 ORGLA05G0218400 EPlOGLG00000032513 ORGLA01G0097000 EPlOGLG00000029769 ORGLA03G0348700 ORGLA03G0080000 EPlOGLG00000032495 ORGLA01G0331100 ORGLA07G0227400 ORGLA05G0097300 ORGLA01G0094300 EPlOGLG00000001853 EPlOGLG00000023578 ORGLA06G0283200 ORGLA12G0104600 ORGLA07G0031000 ORGLA01G0350700 ORGLA06G0033200
EPlOGLG00000019285 ORGLA03G0301700 ORGLA01G0178900 ORGLA12G0104200 ORGLA12G0201700 EPlOGLG00000032685 EPlOGLG00000025708 EPlOGLG00000029775 ORGLA10G0134400 ORGLA03G0393600 ORGLA09G0122800 EPlOGLG00000014936 EPlOGLG00000012608 ORGLA01G0024000 ORGLA09G0120200 ORGLA09G0131400 ORGLA07G0039600 EPlOGLG00000032449 EPlOGLG00000029363 EPlOGLG00000002351 ORGLA11G0076600 ORGLA05G0068800 ORGLA05G0011800 EPlOGLG00000007099 ORGLA04G0275700
ORGLA03G0066700 EPlOGLG00000006279 ORGLA05G0058500 EPlOGLG00000025857 ORGLA07G0078700 ORGLA01G0021600 ORGLA03G0135800 ORGLA10G0115400 ORGLA04G0246100 ORGLA09G0184400 ORGLA03G0135700 ORGLA10G0126200 EPlOGLG00000036354 EPlOGLG00000021512 ORGLA03G0206800 ORGLA07G0244500 ORGLA01G0300400 EPlOGLG00000013159 EPlOGLG00000037141 ORGLA01G0262700 ORGLA01G0372100 ORGLA12G0125400 EPlOGLG00000021651 EPlOGLG00000021126 EPlOGLG00000003166
ORGLA12G0189500 EPlOGLG00000021624 ORGLA06G0002900 ORGLA10G0126500 EPlOGLG00000001818 EPlOGLG00000032580 ORGLA01G0039800 ORGLA12G0197600 EPlOGLG00000030744 ORGLA11G0122000 EPlOGLG00000005767 EPlOGLG00000029357 ORGLA06G0102100 ORGLA01G0177200 ORGLA11G0116600 ORGLA06G0064800 ORGLA01G0409800 ORGLA03G0113600 ORGLA01G0201600 EPlOGLG00000037345 EPlOGLG00000036332 ORGLA05G0017900 EPlOGLG00000019411 EPlOGLG00000032603 ORGLA11G0068000
ORGLA07G0223200 ORGLA04G0050000 EPlOGLG00000032546 EPlOGLG00000009488 EPlOGLG00000030873 EPlOGLG00000032448 EPlOGLG00000038921 EPlOGLG00000037651 ORGLA06G0170600 EPlOGLG00000032615 ORGLA02G0040800 ORGLA01G0129400 EPlOGLG00000035843 ORGLA11G0158300 ORGLA11G0012400 ORGLA10G0078600 ORGLA03G0081000 EPlOGLG00000009854 EPlOGLG00000032470 ORGLA12G0036600 EPlOGLG00000021622 EPlOGLG00000031449 EPlOGLG00000035860 ORGLA11G0158400 ORGLA12G0065200
ORGLA01G0064000 EPlOGLG00000035851 ORGLA03G0162100 ORGLA05G0185100 ORGLA01G0262900 EPlOGLG00000032695 EPlOGLG00000002740 EPlOGLG00000036627 ORGLA09G0164600 EPlOGLG00000035865 ORGLA03G0135600 EPlOGLG00000019398 EPlOGLG00000037107 ORGLA10G0029700 ORGLA11G0124600 ORGLA04G0133000 EPlOGLG00000006873 EPlOGLG00000017363 EPlOGLG00000018264 ORGLA04G0037300 ORGLA04G0235200 EPlOGLG00000036975 ORGLA05G0007000 ORGLA05G0169300 EPlOGLG00000022301
EPlOGLG00000015793 ORGLA12G0190600 EPlOGLG00000017676 ORGLA06G0198800 ORGLA12G0037900 ORGLA09G0176500 ORGLA06G0056800 ORGLA03G0112300 EPlOGLG00000006374 ORGLA12G0141000 ORGLA03G0290200 EPlOGLG00000006082 ORGLA08G0081100 ORGLA03G0319200 EPlOGLG00000014679 ORGLA05G0007700 ORGLA12G0180800 EPlOGLG00000032523 ORGLA06G0237900 EPlOGLG00000009858 EPlOGLG00000029756 EPlOGLG00000019163 EPlOGLG00000032584 ORGLA02G0157200 EPlOGLG00000032401
EPlOGLG00000033423 EPlOGLG00000024440 EPlOGLG00000011620 ORGLA07G0219200 ORGLA09G0109200 ORGLA01G0228600 EPlOGLG00000028294 EPlOGLG00000000834 ORGLA01G0129500 ORGLA08G0083600 EPlOGLG00000009720 EPlOGLG00000032590 ORGLA06G0185100 ORGLA04G0099000 ORGLA07G0265900 ORGLA06G0220500 ORGLA09G0148100 EPlOGLG00000037234 ORGLA12G0145900 EPlOGLG00000000844 ORGLA12G0041400 ORGLA11G0030100 ORGLA04G0210600 ORGLA04G0230600 EPlOGLG00000003516
ORGLA05G0112900 EPlOGLG00000016264 EPlOGLG00000021499 EPlOGLG00000014450 ORGLA10G0125700 EPlOGLG00000036414 ORGLA07G0112600 EPlOGLG00000029730 ORGLA04G0081400 ORGLA11G0105800 EPlOGLG00000023554 ORGLA02G0223700 EPlOGLG00000032668 EPlOGLG00000032581 ORGLA03G0130200 ORGLA03G0293100 EPlOGLG00000033365 EPlOGLG00000038708 EPlOGLG00000000821 EPlOGLG00000033194 ORGLA05G0107600 ORGLA08G0170700 ORGLA01G0412000 EPlOGLG00000008053 EPlOGLG00000003140
ORGLA04G0139300 ORGLA01G0248800 EPlOGLG00000019592 ORGLA09G0087900 ORGLA08G0218600 ORGLA11G0024200 ORGLA11G0056300 ORGLA06G0290900 EPlOGLG00000002196 ORGLA12G0162300 ORGLA10G0010900 EPlOGLG00000032557 EPlOGLG00000025910 ORGLA03G0267600 EPlOGLG00000002439 ORGLA11G0113400 ORGLA06G0090400 EPlOGLG00000011576 ORGLA06G0286700 EPlOGLG00000024762 ORGLA11G0023600 ORGLA06G0247300 EPlOGLG00000021546 ORGLA07G0163400 ORGLA02G0245500
EPlOGLG00000010948 ORGLA10G0108500 ORGLA01G0246100 ORGLA02G0196000 ORGLA05G0104700 EPlOGLG00000029482 ORGLA11G0202500 ORGLA06G0182300 EPlOGLG00000021111 EPlOGLG00000011521 EPlOGLG00000023440 ORGLA05G0156200 EPlOGLG00000022561 ORGLA07G0215600 ORGLA02G0347600 ORGLA07G0047900 ORGLA07G0065600 ORGLA01G0034200 ORGLA11G0063300 ORGLA10G0073000 ORGLA05G0174200 EPlOGLG00000019609 ORGLA03G0082600 ORGLA07G0160600 EPlOGLG00000030152
EPlOGLG00000040708 ORGLA03G0152700 ORGLA05G0039700 ORGLA05G0189900 EPlOGLG00000031148 EPlOGLG00000013144 ORGLA03G0069600 EPlOGLG00000032520 ORGLA01G0388800 ORGLA07G0073400 ORGLA08G0230600 ORGLA06G0184100 ORGLA06G0064100 ORGLA11G0009800 ORGLA04G0192200 ORGLA04G0163400 ORGLA03G0240100 ORGLA06G0288100 ORGLA07G0040000 EPlOGLG00000039044 EPlOGLG00000028234 EPlOGLG00000019315 ORGLA04G0037100 EPlOGLG00000031741 ORGLA01G0245100
ORGLA10G0006600 EPlOGLG00000012900 ORGLA01G0205000 EPlOGLG00000004449 ORGLA01G0223500 EPlOGLG00000029777 ORGLA06G0182500 ORGLA01G0395300 EPlOGLG00000036293 ORGLA12G0075700 ORGLA11G0080700 ORGLA08G0234900 EPlOGLG00000024482 ORGLA04G0260400 ORGLA01G0100500 ORGLA09G0124300 ORGLA06G0278900 ORGLA02G0172400 EPlOGLG00000034927 ORGLA07G0133000 ORGLA05G0003700 EPlOGLG00000019350 ORGLA04G0109700 ORGLA12G0049300 ORGLA07G0254700
ORGLA03G0200400 EPlOGLG00000032458 EPlOGLG00000035170 ORGLA02G0289200 EPlOGLG00000027496 ORGLA07G0036700 ORGLA03G0170500 ORGLA06G0044000 ORGLA05G0140800 ORGLA03G0337300 ORGLA11G0117500 ORGLA06G0038400 EPlOGLG00000001904 ORGLA01G0392800 EPlOGLG00000031863 ORGLA05G0124800 ORGLA12G0150300 ORGLA05G0171300 ORGLA02G0057900 ORGLA06G0023600 ORGLA05G0165100 ORGLA05G0212000 ORGLA07G0186400 ORGLA02G0186700 EPlOGLG00000024683
ORGLA11G0130800 ORGLA04G0211100 ORGLA04G0235000 ORGLA08G0122600 ORGLA05G0225800 ORGLA11G0201800 EPlOGLG00000009253 ORGLA05G0141100 EPlOGLG00000008250 EPlOGLG00000001425 EPlOGLG00000014320 EPlOGLG00000038707 EPlOGLG00000028722 ORGLA01G0153500 ORGLA01G0182300 ORGLA07G0262900 ORGLA01G0267300 EPlOGLG00000018743 ORGLA06G0296800 ORGLA01G0192800 EPlOGLG00000001205 ORGLA11G0185800 EPlOGLG00000032455 ORGLA01G0237700 ORGLA12G0023200
ORGLA01G0359300 ORGLA06G0140100 ORGLA06G0258900 ORGLA06G0165500 ORGLA07G0160900 ORGLA07G0006900 EPlOGLG00000032463 EPlOGLG00000021496 EPlOGLG00000021956 ORGLA03G0000500 EPlOGLG00000017998 ORGLA10G0059200 EPlOGLG00000005574 ORGLA04G0259700 ORGLA11G0130700 ORGLA06G0087400 ORGLA05G0206600 ORGLA03G0161800 ORGLA11G0076700 ORGLA02G0006300 EPlOGLG00000019249 ORGLA04G0177500 EPlOGLG00000032576 ORGLA05G0217100 ORGLA07G0169400
ORGLA04G0044000 ORGLA01G0371600 ORGLA12G0130600 ORGLA08G0019400 ORGLA01G0337000 EPlOGLG00000039593 ORGLA12G0093200 ORGLA01G0344200 ORGLA05G0081800 EPlOGLG00000010535 ORGLA02G0143300 EPlOGLG00000028880 EPlOGLG00000035027 ORGLA11G0012000 EPlOGLG00000019605 ORGLA04G0152500 EPlOGLG00000032437 ORGLA09G0165500 ORGLA04G0140300 EPlOGLG00000021587 EPlOGLG00000032711 EPlOGLG00000012876 ORGLA09G0105200 ORGLA10G0008900 EPlOGLG00000004516
ORGLA07G0032400 ORGLA05G0103600 ORGLA06G0051700 ORGLA10G0000200 ORGLA06G0119200 EPlOGLG00000028399 EPlOGLG00000001958 ORGLA12G0083500 ORGLA01G0251200 ORGLA12G0090500 ORGLA02G0013900 EPlOGLG00000019915 ORGLA05G0012800 ORGLA01G0357500 ORGLA01G0334400 ORGLA10G0090100 EPlOGLG00000023921 ORGLA04G0076500 ORGLA01G0220600 EPlOGLG00000005013 ORGLA02G0323200 ORGLA02G0063100 EPlOGLG00000040349 ORGLA02G0072900 ORGLA06G0038000
EPlOGLG00000032402 ORGLA01G0197100 ORGLA03G0163700 EPlOGLG00000031641 ORGLA05G0028800 ORGLA11G0103500 ORGLA06G0120100 ORGLA01G0316500 EPlOGLG00000032442 ORGLA04G0240400 ORGLA03G0375300 ORGLA03G0123500 EPlOGLG00000029206 ORGLA11G0051000 ORGLA07G0219300 ORGLA11G0208800 EPlOGLG00000015064 ORGLA12G0200300 ORGLA01G0209500 ORGLA02G0000700 ORGLA02G0226600 ORGLA03G0332600 ORGLA01G0281500 ORGLA02G0219500 ORGLA08G0195500
EPlOGLG00000015721 ORGLA07G0016500 ORGLA01G0397700 ORGLA02G0223500 ORGLA04G0247300 ORGLA01G0096700 ORGLA03G0141400 EPlOGLG00000008329 ORGLA03G0196100 ORGLA05G0094200 EPlOGLG00000021212 EPlOGLG00000005181 EPlOGLG00000009895 EPlOGLG00000024496 ORGLA12G0118700 EPlOGLG00000035849 ORGLA03G0198300 ORGLA08G0064800 EPlOGLG00000034104 EPlOGLG00000008598 ORGLA11G0099300 ORGLA01G0034500 ORGLA12G0049900 ORGLA11G0135600 ORGLA06G0128300
ORGLA04G0187800 EPlOGLG00000029771 EPlOGLG00000036183 ORGLA03G0100200 ORGLA05G0099000 EPlOGLG00000011324 ORGLA06G0007000
